Assembly of pre-replication complex

Organism: Nelumbo nucifera
Source: Plant Reactome R-NNU-9640882

Inferred computationally, by protein orthology, from the curated rice pathway; names of forms and residue numbers follow that pathway's proteins.

Parent pathway: G1/S transition

Steps (the source gives no order; links and order are inferred where one step's product is used by another):

(1) Binding of ORC at replication origin
Reaction: ATP + ORC1-6 + origin of replication => Origin of replication:ORC1-6
Location: nucleoplasm
Where:
  ORC1-6 = complex of NNU_00170-RA, NNU_01611-RA, Ghost homologue of ORC3, NNU_19141-RA, NNU_04133-RA, NNU_07257-RA
  Origin of replication:ORC1-6 = complex of ORC1-6, origin of replication
Next: step 2

(2) Recruitment of Cdc6 and CDT1
Reaction: Homologues of CDT1 + Homologues of CDC6 + Origin of replication:ORC1-6 => ORC:origin:CDT1:Cdc6
Location: nucleoplasm
Where:
  Homologues of CDT1 = any of NNU_03458-RA, NNU_17603-RA, NNU_01049-RA
  Homologues of CDC6 = any of NNU_03788-RA, NNU_11548-RA
  ORC:origin:CDT1:Cdc6 = complex of Homologues of CDT1, Homologues of CDC6, Origin of replication:ORC1-6
Next: step 3

(3) Loading of MCM2-7
Reaction: MCM2-7 + ATP + ORC:origin:CDT1:Cdc6 => ADP + Pre-RC + Homologues of CDT1
Location: nucleoplasm
Where:
  MCM2-7 = complex of 4 NNU_12456-RA, NNU_03541-RA, Homologues of MCM4
  Homologues of MCM4 = any of NNU_05874-RA, NNU_06437-RA
  Pre-RC = complex of 2 MCM2-7, ORC1-6, Homologues of CDC6
Next: step 2
Leads on, in another pathway, to: Displacement of CDC6 from pre-replication complex (in Activation of pre-replication complex); MCM2-7 mediated fork unwinding (in DNA replication Initiation)

Participating genes (14): NNU_00170-RA, NNU_01049-RA, NNU_01611-RA, NNU_03458-RA, NNU_03541-RA, NNU_03788-RA, NNU_04133-RA, NNU_05874-RA, NNU_06437-RA, NNU_07257-RA, NNU_11548-RA, NNU_12456-RA, NNU_17603-RA, NNU_19141-RA